Protein homeostasis > ubiquitin-proteasome system > ubiquitin-fold protein deconjugation > ubiquitin deconjugation > UBP deubiquitinase activities
Lotus japonicus, MapMan bin assignment (MapMan store resource 543)

Identifier: 19.2.3.1.1
Parent bin: Protein homeostasis > ubiquitin-proteasome system > ubiquitin-fold protein deconjugation > ubiquitin deconjugation
Child terms with annotated genes: Protein homeostasis > ubiquitin-proteasome system > ubiquitin-fold protein deconjugation > ubiquitin deconjugation > UBP deubiquitinase activities > deubiquitinase (UBP1-2) (1); Protein homeostasis > ubiquitin-proteasome system > ubiquitin-fold protein deconjugation > ubiquitin deconjugation > UBP deubiquitinase activities > deubiquitinase (UBP25) (1); Protein homeostasis > ubiquitin-proteasome system > ubiquitin-fold protein deconjugation > ubiquitin deconjugation > UBP deubiquitinase activities > deubiquitinase (UBP26) (1); Protein homeostasis > ubiquitin-proteasome system > ubiquitin-fold protein deconjugation > ubiquitin deconjugation > UBP deubiquitinase activities > deubiquitinase (UBP27) (1); Protein homeostasis > ubiquitin-proteasome system > ubiquitin-fold protein deconjugation > ubiquitin deconjugation > UBP deubiquitinase activities > deubiquitinase (UBP3-4) (2); Protein homeostasis > ubiquitin-proteasome system > ubiquitin-fold protein deconjugation > ubiquitin deconjugation > UBP deubiquitinase activities > deubiquitinase (UBP5/8-11) (4); Protein homeostasis > ubiquitin-proteasome system > ubiquitin-fold protein deconjugation > ubiquitin deconjugation > UBP deubiquitinase activities > deubiquitinase (UBP6-7) (1); Protein homeostasis > ubiquitin-proteasome system > ubiquitin-fold protein deconjugation > ubiquitin deconjugation > UBP deubiquitinase activities > deubiquitinase (UBP12-13) (4); Protein homeostasis > ubiquitin-proteasome system > ubiquitin-fold protein deconjugation > ubiquitin deconjugation > UBP deubiquitinase activities > deubiquitinase (UBP15-21) (6); Protein homeostasis > ubiquitin-proteasome system > ubiquitin-fold protein deconjugation > ubiquitin deconjugation > UBP deubiquitinase activities > deubiquitinase (UBP22) (1); Protein homeostasis > ubiquitin-proteasome system > ubiquitin-fold protein deconjugation > ubiquitin deconjugation > UBP deubiquitinase activities > deubiquitinase (UBP23) (1); Protein homeostasis > ubiquitin-proteasome system > ubiquitin-fold protein deconjugation > ubiquitin deconjugation > UBP deubiquitinase activities > deubiquitinase (UBP24) (1)

Protein homeostasis > ubiquitin-proteasome system > ubiquitin-fold protein deconjugation > ubiquitin deconjugation > UBP deubiquitinase activities > deubiquitinase (UBP1-2) (1):
lotjagi6g1v0036200

Protein homeostasis > ubiquitin-proteasome system > ubiquitin-fold protein deconjugation > ubiquitin deconjugation > UBP deubiquitinase activities > deubiquitinase (UBP25) (1):
- lotjagi3g1v0145200

Protein homeostasis > ubiquitin-proteasome system > ubiquitin-fold protein deconjugation > ubiquitin deconjugation > UBP deubiquitinase activities > deubiquitinase (UBP26) (1):
lotjagi5g1v0064500

Protein homeostasis > ubiquitin-proteasome system > ubiquitin-fold protein deconjugation > ubiquitin deconjugation > UBP deubiquitinase activities > deubiquitinase (UBP27) (1):
- lotjagi4g1v0405700

Protein homeostasis > ubiquitin-proteasome system > ubiquitin-fold protein deconjugation > ubiquitin deconjugation > UBP deubiquitinase activities > deubiquitinase (UBP3-4) (2):
lotjagi3g1v0248500 lotjagi4g1v0396700

Protein homeostasis > ubiquitin-proteasome system > ubiquitin-fold protein deconjugation > ubiquitin deconjugation > UBP deubiquitinase activities > deubiquitinase (UBP5/8-11) (4):
- lotjagi3g1v0184600
- lotjagi5g1v0200600
- lotjagi1g1v0739200
- lotjagi1g1v0657900

Protein homeostasis > ubiquitin-proteasome system > ubiquitin-fold protein deconjugation > ubiquitin deconjugation > UBP deubiquitinase activities > deubiquitinase (UBP6-7) (1):
lotjagi3g1v0427700

Protein homeostasis > ubiquitin-proteasome system > ubiquitin-fold protein deconjugation > ubiquitin deconjugation > UBP deubiquitinase activities > deubiquitinase (UBP12-13) (4):
lotjagi1g1v0061200, lotjagi5g1v0256900, lotjagi6g1v0196100, lotjagi6g1v0196400_lc

Protein homeostasis > ubiquitin-proteasome system > ubiquitin-fold protein deconjugation > ubiquitin deconjugation > UBP deubiquitinase activities > deubiquitinase (UBP15-21) (6):
- lotjagi1g1v0373600
- lotjagi2g1v0326600
- lotjagi5g1v0049800
- lotjagi1g1v0347900
- lotjagi3g1v0146900
- lotjagi1g1v0138100

Protein homeostasis > ubiquitin-proteasome system > ubiquitin-fold protein deconjugation > ubiquitin deconjugation > UBP deubiquitinase activities > deubiquitinase (UBP22) (1):
- lotjagi5g1v0054200

Protein homeostasis > ubiquitin-proteasome system > ubiquitin-fold protein deconjugation > ubiquitin deconjugation > UBP deubiquitinase activities > deubiquitinase (UBP23) (1):
- lotjagi4g1v0287500

Protein homeostasis > ubiquitin-proteasome system > ubiquitin-fold protein deconjugation > ubiquitin deconjugation > UBP deubiquitinase activities > deubiquitinase (UBP24) (1):
- lotjagi3g1v0545800
